Phytohormones > abscisic acid > perception and signalling > membrane-localized receptors
Cyanidioschyzon merolae, MapMan bin assignment (Mercator4 X4, Ensembl Plants 39)

Identifier: 11.1.2.2
Parent bin: Phytohormones > abscisic acid > perception and signalling
Child terms with annotated genes: Phytohormones > abscisic acid > perception and signalling > membrane-localized receptors > ABAR chloroplast envelope-localized receptor (3)

Phytohormones > abscisic acid > perception and signalling > membrane-localized receptors > ABAR chloroplast envelope-localized receptor (3):
CYME_CMO212C CMO215C CYME_CMB093C
